# Pentose phosphate pathway - Carica papaya (papaya)
KEGG pathway cpap00030
Organism: Carica papaya (papaya) (Eukaryotes > Plants > Eudicots > Papaya family)
Projected from a reference pathway through KEGG orthologs, so not all of it need apply to this organism.
Class: Metabolism > Carbohydrate metabolism

## Pentose phosphate pathway (Pentose phosphate cycle) (module M00004, complete in this genome)
1. beta-D-Glucose 6-phosphate => D-Glucono-1,5-lactone 6-phosphate. beta-D-Glucose 6-phosphate + NADP+ <=> D-Glucono-1,5-lactone 6-phosphate + NADPH + H+ (R02736, EC 1.1.1.363, 1.1.1.49). Catalysed by glucose-6-phosphate 1-dehydrogenase: G6PD1 (110806546), 110808969, 110810812, G6PD4 (110815440). Alternatively: beta-D-Glucose 6-phosphate + NAD+ <=> D-Glucono-1,5-lactone 6-phosphate + NADH + H+ (R10907, EC 1.1.1.363). Catalysed by glucose-6-phosphate 1-dehydrogenase: G6PD1, 110808969, 110810812, G6PD4.
2. D-Glucono-1,5-lactone 6-phosphate => 6-Phospho-D-gluconate. D-Glucono-1,5-lactone 6-phosphate + H2O <=> 6-Phospho-D-gluconate (R02035, EC 3.1.1.31). Catalysed by 6-phosphogluconolactonase: 110816716, 110823510, PGL1 (110824149).
3. 6-Phospho-D-gluconate => D-Ribulose 5-phosphate. 6-Phospho-D-gluconate + NADP+ <=> D-Ribulose 5-phosphate + CO2 + NADPH + H+ (R01528, EC 1.1.1.44). Catalysed by 6-phosphogluconate dehydrogenase: 110809446, 110813014. Alternatively: 6-Phospho-D-gluconate + NAD+ <=> D-Ribulose 5-phosphate + CO2 + NADH + H+ (R10221, EC 1.1.1.343). Catalysed by 6-phosphogluconate dehydrogenase: 110809446, 110813014.
4. D-Ribulose 5-phosphate <=> D-Xylulose 5-phosphate (R01529, EC 5.1.3.1). Catalysed by ribulose-phosphate 3-epimerase: 110807443, RPE (110810107).
5. From the product of step 3: D-Ribulose 5-phosphate <=> D-Ribose 5-phosphate. D-Ribose 5-phosphate <=> D-Ribulose 5-phosphate (R01056, EC 5.3.1.6). Catalysed by ribose 5-phosphate isomerase A: EMB3119 (110809682), RSW10 (110813460), 110826062.
6. D-Ribose 5-phosphate + D-Xylulose 5-phosphate <=> Sedoheptulose 7-phosphate + D-Glyceraldehyde 3-phosphate. Sedoheptulose 7-phosphate + D-Glyceraldehyde 3-phosphate <=> D-Ribose 5-phosphate + D-Xylulose 5-phosphate (R01641, EC 2.2.1.1). Catalysed by transketolase: 110819438, 110823460.
7. Sedoheptulose 7-phosphate + D-Glyceraldehyde 3-phosphate <=> D-Erythrose 4-phosphate + D-Fructose 6-phosphate (R08575, EC 2.2.1.2). Catalysed by transaldolase: 110807752, TRA2 (110816386), 110817525.
8. D-Erythrose 4-phosphate + D-Xylulose 5-phosphate <=> D-Fructose 6-phosphate + D-Glyceraldehyde 3-phosphate. D-Fructose 6-phosphate + D-Glyceraldehyde 3-phosphate <=> D-Erythrose 4-phosphate + D-Xylulose 5-phosphate (R01067, EC 2.2.1.1). Catalysed by transketolase: 110819438, 110823460.
9. D-Fructose 6-phosphate <=> alpha-D-Glucose 6-phosphate. alpha-D-Glucose 6-phosphate <=> D-Fructose 6-phosphate (R13199, EC 5.3.1.9). Catalysed by glucose-6-phosphate isomerase: 110816641, PGI1 (110825977).
10. alpha-D-Glucose 6-phosphate <=> beta-D-Glucose 6-phosphate (R02739, EC 5.3.1.9). Catalysed by glucose-6-phosphate isomerase: 110816641, PGI1.

## Further reactions
  D-Fructose 6-phosphate => D-Fructose 1,6-bisphosphate. ATP + D-Fructose 6-phosphate <=> ADP + D-Fructose 1,6-bisphosphate (R00756, EC 2.7.1.11). Catalysed by 6-phosphofructokinase 1: 110812435, PFK5 (110814451), PFK2 (110817844), PFK4 (110820384), PFK6 (110822059).
  D-Fructose 1,6-bisphosphate <=> D-Glyceraldehyde 3-phosphate. D-Fructose 1,6-bisphosphate <=> Glycerone phosphate + D-Glyceraldehyde 3-phosphate (R01068, EC 4.1.2.13). Catalysed by fructose-bisphosphate aldolase, class I: 110809598, PDE345 (110813409), 110820665, 110822187.
  D-Ribose 5-phosphate <=> 5-Phospho-alpha-D-ribose 1-diphosphate. ATP + D-Ribose 5-phosphate <=> AMP + 5-Phospho-alpha-D-ribose 1-diphosphate (R01049, EC 2.7.6.1). Catalysed by ribose-phosphate pyrophosphokinase: 110822248.
  D-Glyceraldehyde 3-phosphate => 3-Phospho-D-glycerate. D-Glyceraldehyde 3-phosphate + NADP+ + H2O <=> 3-Phospho-D-glycerate + NADPH + H+ (R01058, EC 1.2.1.9). Catalysed by glyceraldehyde-3-phosphate dehydrogenase (NADP+): ALDH11A3 (110815770).
  D-Fructose 6-phosphate <=> D-Fructose 1,6-bisphosphate. Diphosphate + D-Fructose 6-phosphate <=> Orthophosphate + D-Fructose 1,6-bisphosphate (R00764, EC 2.7.1.90). Catalysed by diphosphate-dependent phosphofructokinase: 110812486, 110815939.
  D-Fructose 1,6-bisphosphate => D-Fructose 6-phosphate. D-Fructose 1,6-bisphosphate + H2O <=> D-Fructose 6-phosphate + Orthophosphate (R00762, EC 3.1.3.11). Catalysed by fructose-1,6-bisphosphatase I: HCEF1 (110814261), FBP (110818859), 110818970.
  alpha-D-Glucose 6-phosphate <=> beta-D-Fructose 6-phosphate (R02740, EC 5.3.1.9). Catalysed by glucose-6-phosphate isomerase: 110816641, PGI1.
  D-Gluconic acid => 6-Phospho-D-gluconate. ATP + D-Gluconic acid <=> ADP + 6-Phospho-D-gluconate (R01737, EC 2.7.1.12). Catalysed by gluconokinase: 110816327.
  D-Ribose <=> D-Ribose 5-phosphate. ATP + D-Ribose <=> ADP + D-Ribose 5-phosphate (R01051, EC 2.7.1.15). Catalysed by ribokinase: 110812485.
  alpha-D-Ribose 1-phosphate <=> D-Ribose 5-phosphate (R01057, EC 5.4.2.2). Catalysed by phosphoglucomutase: PGM (110822990), PGM3 (110823610).
  Deoxyribose <=> 2-Deoxy-D-ribose 5-phosphate. 2-Deoxy-D-ribose 5-phosphate + ADP <=> Deoxyribose + ATP (R02750, EC 2.7.1.15). Catalysed by ribokinase: 110812485.

## Modules complete in this genome
  Pentose phosphate pathway (Pentose phosphate cycle) (M00004)
  PRPP biosynthesis, ribose-5P => PRPP (M00005)
  Pentose phosphate pathway, oxidative phase, glucose-6P => ribulose-5P (M00006)
  Pentose phosphate pathway, non-oxidative phase, fructose-6P => ribose-5P (M00007)
